Organism: Liquorilactobacillus capillatus DSM 19910. Proteins placed by automatic annotation (unreviewed entries).

Member: D-alanine--D-alanine ligase (EC 6.3.2.4). Genes: ddl (FC81_GL000482, A0A0R1LXH6)
  2 D-alanine + ATP = D-alanyl-D-alanine + ADP + phosphate + H(+) [RHEA:11224]
Member: UDP-N-acetylmuramate dehydrogenase (EC 1.3.1.98). Genes: murB (FC81_GL000548, A0A0R1MBP1)
  UDP-N-acetyl-alpha-D-muramate + NADP(+) = UDP-N-acetyl-3-O-(1-carboxyvinyl)-alpha-D-glucosamine + NADPH + H(+) [RHEA:12248]
Member: glutamate racemase (EC 5.1.1.3). Genes: murI (FC81_GL001194, A0A0R1M0N9)
  L-glutamate = D-glutamate [RHEA:12813]
Member: UDP-N-acetylmuramoyl-L-alanine--D-glutamate ligase (EC 6.3.2.9). Genes: murD (FC81_GL001564, A0A0R1MB01)
  UDP-N-acetyl-alpha-D-muramoyl-L-alanine + D-glutamate + ATP = UDP-N-acetyl-alpha-D-muramoyl-L-alanyl-D-glutamate + ADP + phosphate + H(+) [RHEA:16429]
Member: UDP-N-acetylglucosamine 1-carboxyvinyltransferase (EC 2.5.1.7). Genes: murA (FC81_GL000506, A0A0R1LX11), murA (FC81_GL001051, A0A0R1M1N8)
  phosphoenolpyruvate + UDP-N-acetyl-alpha-D-glucosamine = UDP-N-acetyl-3-O-(1-carboxyvinyl)-alpha-D-glucosamine + phosphate [RHEA:18681]
Member: phospho-N-acetylmuramoyl-pentapeptide-transferase (EC 2.7.8.13). Genes: mraY (FC81_GL001565, A0A0R1M0G2)
  UDP-N-acetyl-alpha-D-muramoyl-L-alanyl-gamma-D-glutamyl-L-lysyl-D-alanyl-D-alanine + di-trans,octa-cis-undecaprenyl phosphate = Mur2Ac(oyl-L-Ala-gamma-D-Glu-L-Lys-D-Ala-D-Ala)-di-trans,octa-cis-undecaprenyl diphosphate + UMP [RHEA:21920]
Member: undecaprenyldiphospho-muramoylpentapeptide beta-N-acetylglucosaminyltransferase (EC 2.4.1.227). Genes: murG (FC81_GL001563, A0A0R1M9D6)
  Mur2Ac(oyl-L-Ala-gamma-D-Glu-L-Lys-D-Ala-D-Ala)-di-trans,octa-cis-undecaprenyl diphosphate + UDP-N-acetyl-alpha-D-glucosamine = beta-D-GlcNAc-(1->4)-Mur2Ac(oyl-L-Ala-gamma-D-Glu-L-Lys-D-Ala-D-Ala)-di-trans,octa-cis-undecaprenyl diphosphate + UDP + H(+) [RHEA:23192]
Member: UDP-N-acetylmuramate--L-alanine ligase (EC 6.3.2.8). Genes: murC (FC81_GL000195, A0A0R1M5P9)
  UDP-N-acetyl-alpha-D-muramate + L-alanine + ATP = UDP-N-acetyl-alpha-D-muramoyl-L-alanine + ADP + phosphate + H(+) [RHEA:23372]
Member: UDP-N-acetylmuramoyl-L-alanyl-D-glutamate--2,6-diaminopimelate ligase (EC 6.3.2.13). Genes: murE (FC81_GL001566, A0A0R1M0B9)
  UDP-N-acetyl-alpha-D-muramoyl-L-alanyl-D-glutamate + meso-2,6-diaminopimelate + ATP = UDP-N-acetyl-alpha-D-muramoyl-L-alanyl-gamma-D-glutamyl-meso-2,6-diaminopimelate + ADP + phosphate + H(+) [RHEA:23676]
Member: UDP-N-acetylmuramoyl-tripeptide--D-alanyl-D-alanine ligase (EC 6.3.2.10). Genes: murF (FC81_GL001065, A0A0R1M1J5)
  D-alanyl-D-alanine + UDP-N-acetyl-alpha-D-muramoyl-L-alanyl-gamma-D-glutamyl-meso-2,6-diaminopimelate + ATP = UDP-N-acetyl-alpha-D-muramoyl-L-alanyl-gamma-D-glutamyl-meso-2,6-diaminopimeloyl-D-alanyl-D-alanine + ADP + phosphate + H(+) [RHEA:28374]
  UDP-N-acetyl-alpha-D-muramoyl-L-alanyl-gamma-D-glutamyl-L-lysine + D-alanyl-D-alanine + ATP = UDP-N-acetyl-alpha-D-muramoyl-L-alanyl-gamma-D-glutamyl-L-lysyl-D-alanyl-D-alanine + ADP + phosphate + H(+) [RHEA:16085]
Member: lipid II isoglutaminyl synthase (glutamine-hydrolyzing) (EC 6.3.5.13); glutaminase (EC 3.5.1.2). Genes: gatD (FC81_GL000522, A0A0R1LX28)
  beta-D-GlcNAc-(1->4)-Mur2Ac(oyl-L-Ala-gamma-D-Glu-L-Lys-D-Ala-D-Ala)-di-trans,octa-cis-undecaprenyl diphosphate + L-glutamine + ATP + H2O = beta-D-GlcNAc-(1->4)-Mur2Ac(oyl-L-Ala-D-isoglutaminyl-L-Lys-D-Ala-D-Ala)-di-trans,octa-cis-undecaprenyl diphosphate + L-glutamate + ADP + phosphate + H(+) [RHEA:57928]
  L-glutamine + H2O = L-glutamate + NH4(+) [RHEA:15889]
Member: lipid II isoglutaminyl synthase (glutamine-hydrolyzing) (EC 6.3.5.13). Genes: murT (FC81_GL000521, A0A0R1LWY5)
  beta-D-GlcNAc-(1->4)-Mur2Ac(oyl-L-Ala-gamma-D-Glu-L-Lys-D-Ala-D-Ala)-di-trans,octa-cis-undecaprenyl diphosphate + L-glutamine + ATP + H2O = beta-D-GlcNAc-(1->4)-Mur2Ac(oyl-L-Ala-D-isoglutaminyl-L-Lys-D-Ala-D-Ala)-di-trans,octa-cis-undecaprenyl diphosphate + L-glutamate + ADP + phosphate + H(+) [RHEA:57928]
  beta-D-GlcNAc-(1->4)-Mur2Ac(oyl-L-Ala-gamma-D-O-P-Glu-L-Lys-D-Ala-D-Ala)-di-trans,octa-cis-undecaprenyl diphosphate + NH4(+) = beta-D-GlcNAc-(1->4)-Mur2Ac(oyl-L-Ala-D-isoglutaminyl-L-Lys-D-Ala-D-Ala)-di-trans,octa-cis-undecaprenyl diphosphate + phosphate + H(+) [RHEA:57932]
  beta-D-GlcNAc-(1->4)-Mur2Ac(oyl-L-Ala-gamma-D-Glu-L-Lys-D-Ala-D-Ala)-di-trans,octa-cis-undecaprenyl diphosphate + ATP = beta-D-GlcNAc-(1->4)-Mur2Ac(oyl-L-Ala-gamma-D-O-P-Glu-L-Lys-D-Ala-D-Ala)-di-trans,octa-cis-undecaprenyl diphosphate + ADP [RHEA:59488]
Other members. Genes: FC81_GL001962 (A0A0R1LY20), FC81_GL001723 (A0A0R1LZT3), FC81_GL000890 (A0A0R1M275), FC81_GL000572 (A0A0R1M3Q9)

Pathway: peptidoglycan biosynthesis (cell wall biogenesis) in Liquorilactobacillus capillatus DSM 19910.
